# Protein modification > phosphorylation > TKL protein kinase superfamily > protein kinase (PERK-related)

Organism: Chenopodium quinoa
Source: MapMan bin assignment (PLAZA 5.0)

Genes assigned to this bin (7):
AUR62038120, LOC110683637, LOC110684293, LOC110686407, LOC110690145, LOC110716580, LOC110716806

Identifier: 18.4.1.32
Parent bin: Protein modification > phosphorylation > TKL protein kinase superfamily
